Mycolic acid biosynthesis in Propionibacterium cyclohexanicum

Class: Lipid metabolism. Proteins placed by automatic annotation (unreviewed entries).

Member: enoyl-[acyl-carrier-protein] reductase (NADH) (EC 1.3.1.9). Genes: SAMN05443377_101142 (A0A1H9PLU8)
  a 2,3-saturated acyl-[ACP] + NAD(+) = a (2E)-enoyl-[ACP] + NADH + H(+) [RHEA:10240]
